A KEGG organism pathway
Organism: Yersinia fenwicki NZRM 4767
The steps and any description are KEGG's general ones. This genome's genes are matched to them by orthology.
Only part of this genome's gene assignments is listed here.

Reaction sequence 1 (genes listed for only part of it)
Step 1: D-Erythrose 4-phosphate <=> 4-Phospho-D-erythronate. D-Erythrose 4-phosphate + NAD+ + H2O <=> 4-Phospho-D-erythronate + NADH + H+ (R01825, EC 1.2.1.72). Catalysed by D-erythrose 4-phosphate dehydrogenase: epd (ACF3VQ_03900).
Step 2: 4-Phospho-D-erythronate <=> 2-Oxo-3-hydroxy-4-phosphobutanoate. Reaction R04210.
Step 3: 2-Oxo-3-hydroxy-4-phosphobutanoate <=> O-Phospho-4-hydroxy-L-threonine. O-Phospho-4-hydroxy-L-threonine + 2-Oxoglutarate <=> 2-Oxo-3-hydroxy-4-phosphobutanoate + L-Glutamate (R05085, EC 2.6.1.52). Catalysed by phosphoserine aminotransferase: serC (ACF3VQ_07800).
Step 4: O-Phospho-4-hydroxy-L-threonine => 2-Amino-3-oxo-4-phosphonooxybutyrate. O-Phospho-4-hydroxy-L-threonine + NAD+ <=> 2-Amino-3-oxo-4-phosphonooxybutyrate + NADH + H+ (R05681, EC 1.1.1.262). Catalysed by 4-hydroxythreonine-4-phosphate dehydrogenase: pdxA (ACF3VQ_17540).
Step 5: 2-Amino-3-oxo-4-phosphonooxybutyrate => 3-Amino-2-oxopropyl phosphate. 2-Amino-3-oxo-4-phosphonooxybutyrate <=> 3-Amino-2-oxopropyl phosphate + CO2 (R07406, EC 1.1.1.262). Catalysed by 4-hydroxythreonine-4-phosphate dehydrogenase: pdxA.
Step 6: 3-Amino-2-oxopropyl phosphate => Pyridoxine phosphate. Reaction R05838.
Step 7: Pyridoxine phosphate => Pyridoxal phosphate. Reaction R00278.

Name of this pathway: Vitamin B6 metabolism - Yersinia fenwicki NZRM 4767
KEGG pathway yfe00750
Class: Metabolism > Metabolism of cofactors and vitamins
